Benzoate degradation - Cohnella abietis
KEGG pathway cohn00362
Organism: Cohnella abietis (Prokaryotes > Bacteria > Bacilli > Cohnella)
The steps and any description are KEGG's general ones. This genome's genes are matched to them by orthology.
Class: Metabolism > Xenobiotics biodegradation and metabolism

[Reactions]
Cyclohexane-1-carboxylate => trans-4-Hydroxycyclohexanecarboxylate. Cyclohexane-1-carboxylate + 2 Reduced ferredoxin + Oxygen + 2 H+ <=> trans-4-Hydroxycyclohexanecarboxylate + 2 Oxidized ferredoxin + H2O (R13327, EC 1.14.15.40). Catalysed by ferredoxin, 2Fe-2S: KCTCHS21_25870.
Catechol => 2-Hydroxymuconate semialdehyde. Catechol + Oxygen <=> 2-Hydroxymuconate semialdehyde (R00816, EC 1.13.11.2). Catalysed by catechol 2,3-dioxygenase: catE (KCTCHS21_10700).
4-Hydroxy-2-oxopentanoate => Acetaldehyde + Pyruvate. Acetaldehyde + Pyruvate <=> 4-Hydroxy-2-oxopentanoate (R00750, EC 4.1.3.39). Catalysed by 4-hydroxy 2-oxovalerate aldolase: KCTCHS21_15630.
2-Hydroxymuconate <=> gamma-Oxalocrotonate (R03966, EC 5.3.2.6). Catalysed by 4-oxalocrotonate tautomerase: KCTCHS21_37200.
2-Carboxy-2,5-dihydro-5-oxofuran-2-acetate <=> 2-Oxo-2,3-dihydrofuran-5-acetate. 2-Carboxy-2,5-dihydro-5-oxofuran-2-acetate <=> 2-Oxo-2,3-dihydrofuran-5-acetate + CO2 (R03470, EC 4.1.1.44). Catalysed by 4-carboxymuconolactone decarboxylase: pcaC (KCTCHS21_27110).
(S)-3-Hydroxybutanoyl-CoA => Acetoacetyl-CoA. (S)-3-Hydroxybutanoyl-CoA + NADP+ <=> Acetoacetyl-CoA + NADPH + H+ (R01976, EC 1.1.1.157). Catalysed by 3-hydroxybutyryl-CoA dehydrogenase: KCTCHS21_16910, hbd (KCTCHS21_26470).
Acetoacetyl-CoA => Acetyl-CoA. 2 Acetyl-CoA <=> CoA + Acetoacetyl-CoA (R00238, EC 2.3.1.9). Catalysed by acetyl-CoA C-acetyltransferase: atoB (KCTCHS21_16900).
3-Sulfocatechol => 2-Hydroxymuconate. 3-Sulfocatechol + Oxygen + H2O <=> 2-Hydroxymuconate + Sulfite (R07795, EC 1.13.11.2). Catalysed by catechol 2,3-dioxygenase: catE.
